# Carbapenem biosynthesis - Christiangramia forsetii
KEGG pathway gfo00332
Organism: Christiangramia forsetii (Prokaryotes > Bacteria > Bacteroidota > Christiangramia)
Derived from the reference map by orthology, which does not show that the pathway is active here.
Class: Metabolism > Biosynthesis of other secondary metabolites

Carbapenems are broad-spectrum beta-lactam antibiotics, which are often considered as the antibiotics of last resort. A naturally occurring carbapenem, thienamycin, was first discovered in Streptomyces cattleya. This diagram shows how a simple carbapenem, carbapenem-3-carboxylate, is synthesized from malonyl-CoA and pyrroline-5-carboxylate. For structurally complex carbapenems, such as thienamycin, olivanic acid, epi-thienamycin and carbapenems of the OA-6129 group, uncertainty remains about the mechanism and timing for the inversion of the C-5 carbapenam bridgehead, the desaturation of the C-2/C-3 bond and the attachment of the C-2 and C-6 side chains.

Reactions
- L-Glutamate => L-Glutamyl 5-phosphate. ATP + L-Glutamate <=> ADP + L-Glutamyl 5-phosphate (R00239, EC 2.7.2.11). Catalysed by glutamate 5-kinase: proB (GFO_1962).
- L-Glutamyl 5-phosphate => L-Glutamate 5-semialdehyde. L-Glutamate 5-semialdehyde + Orthophosphate + NADP+ <=> L-Glutamyl 5-phosphate + NADPH + H+ (R03313, EC 1.2.1.41). Catalysed by glutamate-5-semialdehyde dehydrogenase: proA (GFO_1963).

Compounds on the reference map, across all species
CoA; L-Glutamate; Malonyl-CoA; L-Cysteine; L-Proline; Pantetheine; Pantetheine 4'-phosphate; L-Glutamate 5-semialdehyde; L-Glutamyl 5-phosphate; (S)-1-Pyrroline-5-carboxylate; Thienamycin; (5R)-Carbapen-2-em-3-carboxylate; Epithienamycin E; (2S,5S)-trans-Carboxymethylproline; (3S,5S)-Carbapenam-3-carboxylic acid; 8-Dehydroxythienamycin; Northienamycin; OA-6129 B1; OA-6129 B2; N-Acetylthienamycin; Epithienamycin F; OA-6129 A; OA-6129 C; MM 4550; Deacetylepithienamycin F; C20817; C20818; C20819; 2,3-Dihydrothienamycin; C20821; C20822; C20823

Related pathways
- Arginine and proline metabolism
